Organism: Lupinus albus
Source: MapMan bin assignment (PLAZA 5.0)

Genes assigned to this bin (3):
- Lalb_Chr03g0038281
- Lalb_Chr23g0272551
- Lalb_Chr08g0238491

MapMan bin: Chromatin organisation > post-translational histone modification > histone lysine methylation > class-IV histone methyltransferase (ATXR)
Identifier: 12.3.3.5
Parent bin: Chromatin organisation > post-translational histone modification > histone lysine methylation
